IMP biosynthesis via salvage pathway in Pasteurella bettyae CCUG 2042

Class: Purine metabolism. Proteins placed by automatic annotation (unreviewed entries).

Sub-pathway: IMP from hypoxanthine
Step 1 of 1: hypoxanthine phosphoribosyltransferase (EC 2.4.2.8). Genes: hpt (HMPREF1052_1916, I3DHH7)
  IMP + diphosphate = hypoxanthine + 5-phospho-alpha-D-ribose 1-diphosphate [RHEA:17973]
  GMP + diphosphate = guanine + 5-phospho-alpha-D-ribose 1-diphosphate [RHEA:25424]
